NAD Metabolism in Shewanella oneidensis MR 1
Subsystem of EMBL GEMs Shewanella oneidensis MR 1, a genome-scale metabolic model of Shewanella oneidensis MR 1. It holds 6 reactions and 3 genes.
The model file names no subsystems; reactions are grouped by the subsystem or pathway that their identifiers have in BiGG, VMH, KEGG or MetaCyc, so a group may be only a fragment of its pathway.

1. Nicotinate-mononucleotide adenylyltransferase (NADS2), EC 6.3.5.1
   ATP + Deamino-NAD+ + L-Glutamine + H2O => AMP + L-Glutamate + H+ + NAD+ + Diphosphate  (cytosol)
   Genes: NP_717627.1

2. Nicotinate D-ribonucleotide synthase (ATP) (NICRNS), EC 2.7.1.173
   ATP + Nicotinate D-ribonucleoside => ADP + H+ + Nicotinate D-ribonucleotide  (cytosol)
   Genes: NP_717539.1

3. Nicotinamide ribonucleotide phosphohydrolase (NMNHYD), EC 3.1.3.5
   H2O + NMN => Phosphate + N Ribosylnicotinamide C11H15N2O5  (cytosol)
   Genes: NP_717539.1

4. Purine nucleoside phosphorylase (PNP), EC 2.4.2.1
   Phosphate + N Ribosylnicotinamide C11H15N2O5 <=> H+ + Nicotinamide + Alpha-D-Ribose 1-phosphate  (cytosol)

5. NMN synthetase (NMNS), EC 2.4.2.12
   H+ + Nicotinamide + 5-Phospho-alpha-D-ribose 1-diphosphate => NMN + Diphosphate  (cytosol)
   Genes: NP_717588.1

6. Nucleotide phosphatase (NP1), EC 2.4.2.1
   H+ + Nicotinate + Alpha-D-Ribose 1-phosphate => Phosphate + Nicotinate D-ribonucleoside  (cytosol)

Genes: NP_717627.1, NP_717539.1, NP_717588.1